Organism: Gordonia jinghuaiqii. Proteins placed by automatic annotation (unreviewed entries).

Sub-pathway: glycine from L-serine
Step 1 of 1: glycine hydroxymethyltransferase (EC 2.1.2.1). Genes: glyA (H1R19_08000, A0A7D7M0Y6)
  (6R)-5,10-methylene-5,6,7,8-tetrahydrofolate + glycine + H2O = (6S)-5,6,7,8-tetrahydrofolate + L-serine [RHEA:15481]

Pathway: glycine biosynthesis (amino-acid biosynthesis) in Gordonia jinghuaiqii.
